One subsystem of AGORA2 Bifidobacterium longum ERR2221351, a genome-scale metabolic model of Bifidobacterium longum ERR2221351, version 2.01: 8 reactions and 6 genes.

reaction | equation | compartment | EC | gene rule | PMID
Erythrose 4-phosphate dehydrogenase | D-Erythrose 4-phosphate + H2O + NAD+ <=> 4-Phospho-D-erythronate + 2 H+ + NADH | cytosol | 1.2.1.72 | ERR2221351.contigs.RAST.CDS.1080 | -
Pyridoxine biosynthesis glutamine amidotransferase | Glyceraldehyde 3-phosphate + L-glutamine + D-ribulose 5-phosphate(2-) => L-glutamate + 3 H2O + H+ + phosphate + Pyridoxal 5-phosphate | cytosol | 2.4.2.- | ERR2221351.contigs.RAST.CDS.1666 or ERR2221351.contigs.RAST.CDS.1667 | -
O-Phospho-4-hydroxy-L-threonine:2-oxoglutarate aminotransferase | L-glutamate + 2-Oxo-3-hydroxy-4-phosphobutanoate <=> 2-Oxoglutarate + O-Phospho-4-hydroxy-L-threonine | cytosol | 2.6.1.52 | ERR2221351.contigs.RAST.CDS.1918 | -
4-Hydroxy-L-threonine synthase | H2O + O-Phospho-4-hydroxy-L-threonine => 4-Hydroxy-L-threonine + phosphate | cytosol | 4.2.3.1 | ERR2221351.contigs.RAST.CDS.1553 | -
Pyridoxamine Kinase | ATP + Pyridoxamine => ADP + H+ + Pyridoxamine 5-phosphate | cytosol | 2.7.1.35 | ERR2221351.contigs.RAST.CDS.1459 | -
Pyridoxine Kinase | ATP + Pyridoxine => ADP + H+ + Pyridoxine 5-phosphate | cytosol | 2.7.1.35 | ERR2221351.contigs.RAST.CDS.1459 | -
Pyridoxine:Oxygen Oxidoreductase (Deaminating) irreversible | O2 + Pyridoxine => Hydrogen peroxide + Pyridoxal | cytosol | - | - | -
Pyridoxal Kinase | ATP + Pyridoxal => ADP + H+ + Pyridoxal 5-phosphate | cytosol | 2.7.1.35 | ERR2221351.contigs.RAST.CDS.1459 | -

Genes: ERR2221351.contigs.RAST.CDS.1553, ERR2221351.contigs.RAST.CDS.1080, ERR2221351.contigs.RAST.CDS.1918, ERR2221351.contigs.RAST.CDS.1666, ERR2221351.contigs.RAST.CDS.1667, ERR2221351.contigs.RAST.CDS.1459

Subsystem: Vitamin B6 metabolism